UDP-alpha-D-glucuronate biosynthesis in Centipeda artemidis F0399

Class: Nucleotide-sugar biosynthesis. Proteins placed by automatic annotation (unreviewed entries).

Sub-pathway: UDP-alpha-D-glucuronate from UDP-alpha-D-glucose
Step 1 of 1: UDP-glucose 6-dehydrogenase (EC 1.1.1.22). Genes: HMPREF9555_01479 (E7N3A4)
  UDP-alpha-D-glucose + 2 NAD(+) + H2O = UDP-alpha-D-glucuronate + 2 NADH + 3 H(+) [RHEA:23596]
